Triacylglycerol biosynthesis in Agromyces mariniharenae

Class: Glycerolipid metabolism. Proteins placed by automatic annotation (unreviewed entries).

Member: diacylglycerol O-acyltransferase (EC 2.3.1.20). Genes: FYC51_07130 (A0A5S4V6G9)
  an acyl-CoA + a 1,2-diacyl-sn-glycerol = a triacyl-sn-glycerol + CoA [RHEA:10868]
